AGORA2 Bacillus fordii DSM 16014: Urea cycle
Organism: Bacillus fordii DSM 16014
8 reactions and 12 genes.

- Acetyl-CoA + L-glutamate -> N-acetyl-L-glutamate(2-) + CoA + H+ in the cytosol. N-acetylglutamate synthase (EC 2.3.1.1), encoded by 1121090.3.1340_19_1.peg or 1121090.3.1340_19_1.peg or 1121090.3.1341_1.peg.
- N(2)-acetyl-L-ornithine + H2O <-> Acetate + Ornithine in the cytosol. Acetylornithine deacetylase, reversible (EC 3.5.1.14, 3.5.1.16), encoded by 1121090.3.1356_8.peg or 1121090.3.1479_14.peg or 1121090.3.2270_8.peg.
- L-citrulline + H2O + 2 H+ <-> CO2 + Ammonium + Ornithine in the cytosol. L Citrulline N5 carbamoyldihydrolase, encoded by g.29556.CDS.2075.
- Carbamoyl phosphate + Ornithine <-> L-citrulline + H+ + phosphate in the cytosol. ornithine carbamoyltransferase (EC 2.1.3.3), encoded by 1121090.3.2273_21.peg.
- H+ + Ornithine -> CO2 + Putrescine in the cytosol. Ornithine Decarboxylase (EC 4.1.1.17), encoded by g.29556.CDS.3474 or g.29556.CDS.1682 or g.29556.CDS.411.
- 2-acetamido-5-oxopentanoate + NADP+ + phosphate <-> N-acetyl-L-gamma-glutamyl phosphate(3-) + H+ + NADPH in the cytosol. N-acetyl-g-glutamyl-phosphate reductase (EC 1.2.1.38), encoded by 1121090.3.2269_5.peg.
- L-arginine + H2O -> Ornithine + Urea in the cytosol. Arginase (EC 3.5.3.1), encoded by g.29556.CDS.2315.
- L-Glutamate 5-semialdehyde -> 1-Pyrroline-5-carboxylate + H2O + H+ in the cytosol. L-Glutamate 5-Semialdehyde Dehydratase (Spontaneous), no gene assigned.